Organism: Avena sativa

Inferred computationally, by protein orthology, from the curated rice pathway; names of forms and residue numbers follow that pathway's proteins.

Steps, following the curated links (steps without a link are placed after those that make their inputs):

1. 4,4-dimethyl-5alpha-cholesta-8,24-dien-3-beta-ol+NAD(P)H+O2->4alpha-hydroxymethyl-4beta-methyl-5alpha-cholesta-8,24-dien-3beta-ol+NAD(P)++H2O
Reaction: 4,4-dimethyl-5alpha-cholesta-8,24-dien-3-beta-ol + NAD(P)H + O2 → 4alpha-hydroxymethyl-4beta-methyl-5alpha-cholesta-8,24-dien-3beta-ol + NAD(P)+ + H2O
Takes place in: cytosol
Where:
  NAD(P)H = any of NADH, NADPH
  NAD(P)+ = any of NAD+, NADP+
Followed by: step 2

2. 4alpha-hydroxymethyl-4beta-methyl-5alpha-cholesta-8,24-dien-3beta-ol+NAD(P)H+O2->4alpha-formyl-4beta-methyl-5alpha-cholesta-8,24-dien-3beta-ol+NAD(P)++H2O
Reaction: 4alpha-hydroxymethyl-4beta-methyl-5alpha-cholesta-8,24-dien-3beta-ol + O2 + NAD(P)H → 4alpha-formyl-4beta-methyl-5alpha-cholesta-8,24-dien-3beta-ol + NAD(P)+ + 2 H2O
Takes place in: cytosol
Followed by: step 3

3. 4alpha-formyl-4beta-methyl-5alpha-cholesta-8,24-dien-3beta-ol+NAD(P)H+O2->4alpha-carboxy-4beta-methyl-5alpha-cholesta-8,24-dien-3beta-ol+NAD(P)++H2O
Reaction: 4alpha-formyl-4beta-methyl-5alpha-cholesta-8,24-dien-3beta-ol + NAD(P)H + O2 → 4alpha-carboxy-4beta-methyl-5alpha-cholesta-8,24-dien-3beta-ol + NAD(P)+ + H2O
Takes place in: cytosol
Catalyst: Homologues of fatty acid hydroxylase (LOC_OS11G48020.1), C-4 methylsterol oxidase activity (EC 1.14.18.9)
Where:
  Homologues of fatty acid hydroxylase (LOC_OS11G48020.1) = any of AVESA.00001b.r3.4Dg0000065, AVESA.00001b.r3.7Cg0001907

4. 4-alpha-methyl zymosterol+NAD(P)H+O2->4alpha-hydroxymethyl-5alpha-cholesta-8,24-dien-3beta-ol+NAD(P)++H2O
Reaction: 4-alpha-methyl zymosterol + NAD(P)H + O2 → 4alpha-hydroxymethyl-5alpha-cholesta-8,24-dien-3beta-ol + NAD(P)+ + H2O
Takes place in: cytosol
Followed by: step 5

5. 4alpha-hydroxymethyl-5alpha-cholesta-8,24-dien-3beta-ol+NAD(P)H+O2->4alpha-formyl-5alpha-cholesta-8,24-dien-3beta-ol+NAD(P)++H2O
Reaction: 4alpha-hydroxymethyl-5alpha-cholesta-8,24-dien-3beta-ol + NAD(P)H + O2 → 4alpha-formyl-5alpha-cholesta-8,24-dien-3beta-ol + NAD(P)+ + 2 H2O
Takes place in: cytosol
Followed by: step 6

6. 4alpha-formyl-5alpha-cholesta-8,24-dien-3beta-ol+NAD(P)H+O2->4alpha-carboxy-5alpha-cholesta-8,24-dien-3beta-ol+NAD(P)++H2O
Reaction: 4alpha-formyl-5alpha-cholesta-8,24-dien-3beta-ol + NAD(P)H + O2 → 4alpha-carboxy-5alpha-cholesta-8,24-dien-3beta-ol + NAD(P)+ + H2O
Takes place in: cytosol

7. Farnesyl-diphosphate farnesyltransferase
Reaction: FAPP → PPi + PSQPP
Takes place in: cytosol
Catalyst: Homologues of squalene synthetase (LOC_OS03G59040.1), obsolete farnesyl-diphosphate farnesyltransferase activity (EC 2.5.1.21)
Where:
  FAPP = 2-trans,6-trans-farnesyl diphosphate(3-)
  PSQPP = presqualene diphosphate
  Homologues of squalene synthetase (LOC_OS03G59040.1) = any of AVESA.00001b.r3.7Cg0000452, AVESA.00001b.r3.4Ag0001833, AVESA.00001b.r3.4Dg0002186
Followed by: step 8

8. presqualene diphosphate+NAD(P)H->squalene+NAD(P)++diphosphate
Reaction: PSQPP + NAD(P)H → SQNE + NAD(P)+ + PPi
Takes place in: cytosol
Catalyst: Homologues of squalene synthetase (LOC_OS03G59040.1), obsolete farnesyl-diphosphate farnesyltransferase activity (EC 2.5.1.21)
Where:
  SQNE = squalene

9. zymosterol->5alpha-cholesta-7,24-dien-3beta-ol
Reaction: ZSOL → 5alpha-cholesta-7,24-dien-3beta-ol
Takes place in: cytosol
Catalyst: Homologues of 3-beta-hydroxysteroid-Delta-isomerase (LOC_OS01G01369.1), cholestenol delta-isomerase activity (EC 5.3.3.5)
Where:
  ZSOL = zymosterol
  Homologues of 3-beta-hydroxysteroid-Delta-isomerase (LOC_OS01G01369.1) = any of AVESA.00001b.r3.7Dg0003445, AVESA.00001b.r3.7Ag0000700, AVESA.00001b.r3.5Cg0003241

Participating genes (8): AVESA.00001b.r3.4Ag0001833, AVESA.00001b.r3.4Dg0000065, AVESA.00001b.r3.4Dg0002186, AVESA.00001b.r3.5Cg0003241, AVESA.00001b.r3.7Ag0000700, AVESA.00001b.r3.7Cg0000452, AVESA.00001b.r3.7Cg0001907, AVESA.00001b.r3.7Dg0003445

These steps make up the pathway: Cholesterol biosynthesis I
Plant Reactome R-ASA-1119559; GO: obsolete cholesterol biosynthetic process via lathosterol (GO:0033490)

Part of: Fatty acid and lipid metabolism